Cholesterol biosynthesis II (via 24,25-dihydrolanosterol)

Organism: Setaria italica
Source: Plant Reactome R-SIT-1119286; GO: obsolete cholesterol biosynthetic process via 24,25-dihydrolanosterol (GO:0033488)

Inferred computationally, by protein orthology, from the curated rice pathway; names of forms and residue numbers follow that pathway's proteins.

Part of: Fatty acid and lipid metabolism

Steps, following the curated links (steps without a link are placed after those that make their inputs):

Step 1. 4,4-dimethyl-5alpha-cholesta-8-en-3-beta-ol+O2+NAD(P)H->4alpha-hydroxymethyl-4beta-methyl-5alpha-cholesta-8-en-3beta-ol+H2O+NAD(P)+
Reaction: 4,4-dimethyl-5alpha-cholesta-8-en-3-beta-ol + O2 + NAD(P)H → 4alpha-hydroxymethyl-4beta-methyl-5alpha-cholesta-8-en-3beta-ol + H2O + NAD(P)+
Takes place in: cytosol
Catalysed by: Homologues of fatty acid hydroxylase (LOC_OS11G48020.1), C-4 methylsterol oxidase activity (EC 1.14.18.9)
Where:
  NAD(P)H = any of NADH, NADPH
  NAD(P)+ = any of NAD+, NADP+
  Homologues of fatty acid hydroxylase (LOC_OS11G48020.1) = any of LOC101761504, LOC101758336
Leads to: step 2

Step 2. 4alpha-hydroxymethyl-4beta-methyl-5alpha-cholesta-8-en-3beta-ol+O2+NAD(P)H->4alpha-formyl-4beta-methyl-5alpha-cholesta-8-en-3beta-ol+H2O+NAD(P)+
Reaction: 4alpha-hydroxymethyl-4beta-methyl-5alpha-cholesta-8-en-3beta-ol + O2 + NAD(P)H → 4alpha-formyl-4beta-methyl-5alpha-cholesta-8-en-3beta-ol + H2O + NAD(P)+
Takes place in: cytosol
Catalysed by: Homologues of fatty acid hydroxylase (LOC_OS11G48020.1), C-4 methylsterol oxidase activity (EC 1.14.18.9)
Leads to: step 3

Step 3. 4alpha-formyl-4beta-methyl-5alpha-cholesta-8-en-3beta-ol+O2+NAD(P)H->4alpha-carboxy-4beta-methyl-5alpha-cholesta-8-en-3beta-ol+H2O+NAD(P)+
Reaction: 4alpha-formyl-4beta-methyl-5alpha-cholesta-8-en-3beta-ol + O2 + NAD(P)H → 4alpha-carboxy-4beta-methyl-5alpha-cholesta-8-en-3beta-ol + H2O + NAD(P)+
Takes place in: cytosol
Catalysed by: Homologues of fatty acid hydroxylase (LOC_OS11G48020.1), C-4 methylsterol oxidase activity (EC 1.14.18.9)

Step 4. 4alpha-methyl-cholesta-8-enol+O2+NAD(P)H->4alpha-hydroxymethyl-5alpha-cholesta-8-en-3beta-ol+H2O+NAD(P)+
Reaction: 4alpha-methyl-cholesta-8-enol + O2 + NAD(P)H → 4alpha-hydroxymethyl-5alpha-cholesta-8-en-3beta-ol + H2O + NAD(P)+
Takes place in: cytosol
Catalysed by: Homologues of fatty acid hydroxylase (LOC_OS11G48020.1), C-4 methylsterol oxidase activity (EC 1.14.18.9)
Leads to: step 5

Step 5. 4alpha-hydroxymethyl-5alpha-cholesta-8-en-3beta-ol+O2+NAD(P)H->4alpha-formyl-5alpha-cholesta-8-en-3beta-ol+H2O+NAD(P)+
Reaction: 4alpha-hydroxymethyl-5alpha-cholesta-8-en-3beta-ol + O2 + NAD(P)H → 4alpha-formyl-5alpha-cholesta-8-en-3beta-ol + H2O + NAD(P)+
Takes place in: cytosol
Catalysed by: Homologues of fatty acid hydroxylase (LOC_OS11G48020.1), C-4 methylsterol oxidase activity (EC 1.14.18.9)
Leads to: step 6

Step 6. 4alpha-formyl-5alpha-cholesta-8-en-3beta-ol+O2+NAD(P)H->4alpha-carboxy-5alpha-cholesta-8-en-3beta-ol+H2O+NAD(P)+
Reaction: 4alpha-formyl-5alpha-cholesta-8-en-3beta-ol + O2 + NAD(P)H → 4alpha-carboxy-5alpha-cholesta-8-en-3beta-ol + H2O + NAD(P)+
Takes place in: cytosol
Catalysed by: Homologues of fatty acid hydroxylase (LOC_OS11G48020.1), C-4 methylsterol oxidase activity (EC 1.14.18.9)

Step 7. Farnesyl-diphosphate farnesyltransferase
Reaction: FAPP → PPi + PSQPP
Takes place in: cytosol
Catalysed by: SETIT_035657mg, obsolete farnesyl-diphosphate farnesyltransferase activity (EC 2.5.1.21)
Where:
  FAPP = 2-trans,6-trans-farnesyl diphosphate(3-)
  PSQPP = presqualene diphosphate
Leads to: step 8

Step 8. presqualene diphosphate+NAD(P)H->squalene+NAD(P)++diphosphate
Reaction: PSQPP + NAD(P)H → SQNE + NAD(P)+ + PPi
Takes place in: cytosol
Catalysed by: SETIT_035657mg, obsolete farnesyl-diphosphate farnesyltransferase activity (EC 2.5.1.21)
Where:
  SQNE = squalene

Step 9. zymostenol->lathosterol
Reaction: ZSOL → lathosterol
Takes place in: cytosol
Catalysed by: LOC101767473, cholestenol delta-isomerase activity (EC 5.3.3.5)
Where:
  ZSOL = zymosterol
  lathosterol = 5alpha-cholest-7-en-3beta-ol

Members (4): LOC101758336, LOC101761504, LOC101767473, SETIT_035657mg